A KEGG organism pathway
Organism: Mycolicibacterium moriokaense (Prokaryotes > Bacteria > Actinomycetota > Mycolicibacterium)
Derived from the reference map by orthology, which does not show that the pathway is active here.

Genes:
ku (MMOR_15810): non-homologous end joining protein Ku [K10979]
ligD_2 (MMOR_15940): multifunctional non-homologous end joining protein LigD [K01971; EC 6.5.1.1]

Name of this pathway: Non-homologous end-joining - Mycolicibacterium moriokaense
KEGG pathway mmor03450
Class: Genetic Information Processing > Replication and repair

Nonhomologous end joining (NHEJ) eliminates DNA double-strand breaks (DSBs) by direct ligation. NHEJ involves binding of the KU heterodimer to double-stranded DNA ends, recruitment of DNA-PKcs (MRX complex in yeast), processing of ends, and recruitment of the DNA ligase IV (LIG4)-XRCC4 complex, which brings about ligation. A recent study shows that bacteria accomplish NHEJ using just two proteins (Ku and DNA ligase), whereas eukaryotes require many factors. NHEJ repairs DSBs at all stages of the cell cycle, bringing about the ligation of two DNA DSBs without the need for sequence homology, and so is error-prone.
